Phospholipid metabolism in Heliomicrobium modesticaldum Ice1

Class: Lipid metabolism. Proteins placed by automatic annotation (unreviewed entries).

Member: acyl phosphate:glycerol-3-phosphate acyltransferase (EC 2.3.1.275). Genes: plsY (HM1_1986, B0TFW4)
  an acyl phosphate + sn-glycerol 3-phosphate = a 1-acyl-sn-glycero-3-phosphate + phosphate [RHEA:34075]
